MapMan bin: RNA biosynthesis > transcriptional regulation > transcriptional repression
Species: Cucumis sativus
Database: MapMan bin assignment (MapMan store resource 536)
Identifier: 15.5.51
Parent bin: RNA biosynthesis > transcriptional regulation
Child terms with annotated genes: RNA biosynthesis > transcriptional regulation > transcriptional repression > transcriptional co-repressor (TPL/TPR) (3); RNA biosynthesis > transcriptional regulation > transcriptional repression > transcriptional co-repressor (ECAP) (1); RNA biosynthesis > transcriptional regulation > transcriptional repression > transcriptional co-repressor (AFP/NINJA) (6); RNA biosynthesis > transcriptional regulation > transcriptional repression > transcriptional repressor (TIE/SPL) (6); RNA biosynthesis > transcriptional regulation > transcriptional repression > transcriptional repressor (NF-X1) (2); RNA biosynthesis > transcriptional regulation > transcriptional repression > LEUNIG-SEUSS repressor complex (7); RNA biosynthesis > transcriptional regulation > transcriptional repression > PPD-KIX repressor complex (4); RNA biosynthesis > transcriptional regulation > transcriptional repression > transcriptional repressor (AITR) (3)

RNA biosynthesis > transcriptional regulation > transcriptional repression > transcriptional co-repressor (TPL/TPR) (3):
- csav3_2g006820
- csav3_4g001850
- csav3_2g003060

RNA biosynthesis > transcriptional regulation > transcriptional repression > transcriptional co-repressor (ECAP) (1):
csav3_6g015240

RNA biosynthesis > transcriptional regulation > transcriptional repression > transcriptional co-repressor (AFP/NINJA) (6):
- csav3_1g006020
- csav3_1g019490
- csav3_2g002070
- csav3_3g030080
- csav3_5g033350
- csav3_6g021320

RNA biosynthesis > transcriptional regulation > transcriptional repression > transcriptional repressor (TIE/SPL) (6):
- csav3_1g012670
- csav3_1g021830
- csav3_2g002110
- csav3_3g044260
- csav3_4g008420
- csav3_4g033280

RNA biosynthesis > transcriptional regulation > transcriptional repression > transcriptional repressor (NF-X1) (2):
csav3_1g007320 csav3_6g001850

RNA biosynthesis > transcriptional regulation > transcriptional repression > LEUNIG-SEUSS repressor complex (7):
- csav3_1g030980
- csav3_2g031700
- csav3_3g011040
- csav3_3g016850
- csav3_5g005860
- csav3_6g031050
- csav3_6g035610

RNA biosynthesis > transcriptional regulation > transcriptional repression > PPD-KIX repressor complex (4):
csav3_3g046400, csav3_2g032130, csav3_2g013410, csav3_2g003030

RNA biosynthesis > transcriptional regulation > transcriptional repression > transcriptional repressor (AITR) (3):
csav3_1g009450 csav3_4g035110 csav3_6g001160
